AGORA2 Aeromonas caviae FDAARGOS 75: Plant polysaccharide degradation
Organism: Aeromonas caviae FDAARGOS 75
3 reactions and 1 gene.

1. a-galactosidase (melibiose) (GALS3), EC 3.2.1.22
   H2O + Melibiose → D-Galactose + D-glucose  (cytosol)
   Genes: Aeromonas_caviae_FDAARGOS_75__.RAST.CDS.3279

2. a-galactosidase (stachyose) (STYSGH), EC 3.2.1.22
   H2O + Stachyose ⇌ D-Galactose + Raffinose  (cytosol)
   Genes: Aeromonas_caviae_FDAARGOS_75__.RAST.CDS.3279

3. Raffinose galactohydrolase (RAFGH), EC 3.2.1.22
   H2O + Raffinose → D-Galactose + Sucrose  (cytosol)
   Genes: Aeromonas_caviae_FDAARGOS_75__.RAST.CDS.3279